Pathway: O-Antigen nucleotide sugar biosynthesis - Erysipelothrix sp. HDW6C
KEGG pathway erd00541
Organism: Erysipelothrix sp. HDW6C (Prokaryotes > Bacteria > other Bacillota > Erysipelothrix)
Derived from the reference map by orthology, which does not show that the pathway is active here.
Class: Metabolism > Glycan biosynthesis and metabolism

## dTDP-L-Rha biosynthesis, Glc-1P => dTDP-L-Rha (module M00793, complete in this genome)
Step 1: D-Glucose 1-phosphate => dTDP-glucose. dTTP + D-Glucose 1-phosphate <=> Diphosphate + dTDP-glucose (R02328, EC 2.7.7.24). Catalysed by glucose-1-phosphate thymidylyltransferase: rfbA (G7062_06925).
Step 2: dTDP-glucose => dTDP-4-oxo-6-deoxy-D-glucose. dTDP-glucose <=> dTDP-4-oxo-6-deoxy-D-glucose + H2O (R06513, EC 4.2.1.46). Catalysed by dTDP-glucose 4,6-dehydratase: rfbB (G7062_06935).
Step 3: dTDP-4-oxo-6-deoxy-D-glucose <=> dTDP-4-dehydro-beta-L-rhamnose (R06514, EC 5.1.3.13). Catalysed by dTDP-4-dehydrorhamnose 3,5-epimerase: rfbC (G7062_06930), G7062_08655.
Step 4: dTDP-4-dehydro-beta-L-rhamnose => dTDP-L-rhamnose. dTDP-L-rhamnose + NADP+ <=> dTDP-4-dehydro-beta-L-rhamnose + NADPH + H+ (R02777, EC 1.1.1.133). Catalysed by dTDP-4-dehydrorhamnose reductase: rfbD (G7062_06940).

## UDP-L-FucNAc biosynthesis, UDP-GlcNAc => UDP-L-FucNAc (module M00923, complete in this genome)
Step 1: UDP-N-acetyl-alpha-D-glucosamine => UDP-2-acetamido-2,6-dideoxy-beta-L-arabino-hexos-4-ulose. UDP-N-acetyl-alpha-D-glucosamine <=> UDP-2-acetamido-2,6-dideoxy-beta-L-arabino-hexos-4-ulose + H2O (R09697, EC 4.2.1.115). Catalysed by UDP-N-acetylglucosamine 4,6-dehydratase: G7062_06975.
Step 2: UDP-2-acetamido-2,6-dideoxy-beta-L-arabino-hexos-4-ulose <=> UDP-2-acetamido-2,6-dideoxy-beta-L-lyxo-4-hexulose (R12553, EC 1.1.1.367). Catalysed by UDP-2-acetamido-2,6-beta-L-arabino-hexul-4-ose reductase: G7062_06980.
Step 3: UDP-2-acetamido-2,6-dideoxy-beta-L-lyxo-4-hexulose => UDP-2-acetamido-2,6-dideoxy-beta-L-talose. UDP-2-acetamido-2,6-dideoxy-beta-L-lyxo-4-hexulose + NADPH + H+ <=> UDP-2-acetamido-2,6-dideoxy-beta-L-talose + NADP+ (R12552, EC 1.1.1.367). Catalysed by UDP-2-acetamido-2,6-beta-L-arabino-hexul-4-ose reductase: G7062_06980.
Step 4: UDP-2-acetamido-2,6-dideoxy-beta-L-talose <=> UDP-N-acetyl-beta-L-fucosamine (R10676, EC 5.1.3.28). Catalysed by UDP-N-acetyl-L-fucosamine synthase: wecB (G7062_06985).

## UDP-GalNAcA biosynthesis, UDP-GlcNAc => UDP-GalNAcA (module M01036, complete in this genome)
Step 1: UDP-N-acetyl-alpha-D-glucosamine => UDP-N-acetyl-2-amino-2-deoxy-D-glucuronate. UDP-N-acetyl-alpha-D-glucosamine + 2 NAD+ + H2O <=> UDP-N-acetyl-2-amino-2-deoxy-D-glucuronate + 2 NADH + 2 H+ (R00421, EC 1.1.1.136). Catalysed by UDP-N-acetyl-D-glucosamine/UDP-N-acetyl-D-galactosamine dehydrogenase: G7062_06905.
Step 2: UDP-N-acetyl-2-amino-2-deoxy-D-glucuronate <=> UDP-N-acetyl-D-galactosaminuronic acid (R08706, EC 5.1.3.45). Catalysed by UDP-N-acetylglucosamine/UDP-N-acetyl-alpha-D-glucosaminouronate 4-epimerase: G7062_06910.
Step 3: From the substrate of step 1: UDP-N-acetyl-alpha-D-glucosamine <=> UDP-N-acetyl-D-galactosamine (R00418, EC 5.1.3.7). Catalysed by UDP-N-acetylglucosamine/UDP-N-acetyl-alpha-D-glucosaminouronate 4-epimerase: G7062_06910.
Step 4: UDP-N-acetyl-D-galactosamine => UDP-N-acetyl-D-galactosaminuronic acid. UDP-N-acetyl-D-galactosamine + 2 NAD+ + H2O <=> UDP-N-acetyl-D-galactosaminuronic acid + 2 NADH + 2 H+ (R06894, EC 1.1.1.-). Catalysed by UDP-N-acetyl-D-glucosamine/UDP-N-acetyl-D-galactosamine dehydrogenase: G7062_06905.

## Further reactions
N-Acetyl-alpha-D-glucosamine 1-phosphate => UDP-N-acetyl-alpha-D-glucosamine. UTP + N-Acetyl-alpha-D-glucosamine 1-phosphate <=> Diphosphate + UDP-N-acetyl-alpha-D-glucosamine (R00416, EC 2.7.7.23). Catalysed by bifunctional UDP-N-acetylglucosamine pyrophosphorylase / glucosamine-1-phosphate N-acetyltransferase: glmU (G7062_01455).

## Other genes on the map
galE (G7062_07350): UDP-glucose 4-epimerase GalE [K01784; EC 5.1.3.2]
glf (G7062_03710): UDP-galactopyranose mutase [K01854; EC 5.4.99.9]

## Modules complete in this genome
dTDP-L-Rha biosynthesis, Glc-1P => dTDP-L-Rha (M00793)
UDP-L-FucNAc biosynthesis, UDP-GlcNAc => UDP-L-FucNAc (M00923)
UDP-GalNAcA biosynthesis, UDP-GlcNAc => UDP-GalNAcA (M01036)
